Organism: Sutcliffiella cohnii DSM 6307, genome GCF_002250055.1 (Bacilli); 1 of 6 orthologous groups of one pathway present.

- RnfB, Na+-translocating ferredoxin:NAD+ oxidoreductase RNF, RnfB subunit (COG2878; EC 7.2.1.2): BC6307_RS06995 (WP_066411301.1, 427 aa)
  2 reduced [2Fe-2S]-[ferredoxin] + Na(+)(in) + NAD(+) + H(+) = 2 oxidized [2Fe-2S]-[ferredoxin] + Na(+)(out) + NADH
Not found in this genome: RnfA (COG4657), RnfC (COG4656), RnfD (COG4658), RnfE (COG4660), RnfG (COG4659)

Pathway or system: Na+-translocating Fd:NADH oxidoreductase.
